Organism: Corynebacterium tuberculostearicum. Proteins placed by automatic annotation (unreviewed entries).

Sub-pathway: UMP from uracil
Step 1 of 1: uracil phosphoribosyltransferase (EC 2.4.2.9). Genes: upp (JDP02_06495, A0A8I1HZV1)
  UMP + diphosphate = 5-phospho-alpha-D-ribose 1-diphosphate + uracil [RHEA:13017]

Pathway: UMP biosynthesis via salvage pathway (pyrimidine metabolism) in Corynebacterium tuberculostearicum.
